Organism: Zea mays
Source: MapMan bin assignment (PLAZA 5.0)

Genes assigned to this bin (2):
- LOC103649964 (5'-3' exoribonuclease 3)
- LOC100501093 (uncharacterized LOC100501093)

MapMan bin: RNA processing > RNA surveillance > non-canonical RNA decapping and decay > exoribonuclease (RAT1/XRN2)
Identifier: 16.4.3.2
Parent bin: RNA processing > RNA surveillance > non-canonical RNA decapping and decay
